Organism: Panicum hallii
Source: PhalliiCyc enzyme list, placed on PMN pathways by enzyme name (computationally predicted pathway/genome database)

Reactions in order:
1. D-myo-inositol (1,3,4)-trisphosphate + ATP => H+ + D-myo-inositol (1,3,4,6)-tetrakisphosphate + ADP (EC 2.7.1.159)
   enzyme: inositol 1,3,4-triphosphate 6 kinase, encoded by Pahal.9G361100, Pahal.9G371000, Pahal.2G334000, Pahal.9G106100, Pahal.9G544500, Pahal.1G180600
2. D-myo-inositol (1,3,4,6)-tetrakisphosphate + ATP => H+ + D-myo-inositol 1,3,4,5,6-pentakisphosphate + ADP (EC 2.7.1.140)
   enzyme: inositol 1,3,4,6-tetrakisphosphate 5-kinase, encoded by Pahal.1G249400
3. D-myo-inositol (1,3,4)-trisphosphate + ATP => H+ + D-myo-inositol (1,3,4,5)-tetrakisphosphate + ADP (EC 2.7.1.159)
   enzyme: myo-inositol polyphosphate kinase, encoded by Pahal.9G361100, Pahal.9G371000, Pahal.2G334000, Pahal.9G106100, Pahal.9G544500, Pahal.1G180600
4. D-myo-inositol (1,3,4,5)-tetrakisphosphate + ATP => H+ + D-myo-inositol 1,3,4,5,6-pentakisphosphate + ADP (EC 2.7.1.151)
   no enzyme is linked to this step in the database
5. ATP + D-myo-inositol 1,3,4,5,6-pentakisphosphate => ADP + phytate + H+ (EC 2.7.1.158)
   enzyme: inositol-1,3,4,5,6-pentakisphosphate 2-kinase, encoded by Pahal.7G325000
   follows step 2

Genes (8): Pahal.9G361100, Pahal.9G371000, Pahal.2G334000, Pahal.9G106100, Pahal.9G544500, Pahal.1G180600, Pahal.1G249400, Pahal.7G325000

Pathway name: 1D-myo-inositol hexakisphosphate biosynthesis V (from Ins(1,3,4)P3)

Identifier: PWY-6554
Synonyms: phytate biosynthesis
Pathway class: Phytate Biosynthesis
Linked pathways: phytate -> inositol diphosphates biosynthesis
Evidence in the reference record: computational

Summary (from the reference record of this pathway):
Summary from MetaCyc: General Background 1D-myo-inositol 1,2,3,4,5,6-hexakisphosphate (phytate, phytic acid) is one of the most prevalent forms of phosphorylated inositols in the eukaryotic cell, with a total concentration of 15-100 μM [PMID 3426614, 1684044, 8435066]. It's cellular distribution is not completely known - some of it is soluble, some is "wall-papered" around membranes, while some is bound to proteins [PMID 9838040]. In plant seeds, large amount of phytate are complexed with cations and deposited as globular inclusions in membrane-bound storage bodies [PMID 15700415]. The compound has been proposed to have a number of signaling roles, including regulation of insulin exocytosis [PMID 9114007], regulation of nuclear mRNA export [PMID 10390371, 10683435], binding of the clathrin assembly proteins AP2 and AP3 [PMID 1849645, 1371119], inhibition of clathrin cage assembly [PMID 7814377, 7829485], and inhibition of serine and threonine protein phosphatases that are thought to regulate L-type Ca2+ channels [PMID 9334307]. About This Pathway In plant cells phytate serves as a storage form of myo-inositol, phosphate and mineral nutrients for utilization during seed germination and seedling growth. It is deposited within single-membrane storage organelles referred to as protein bodies and is usually present as mixed complexes with different cations, including K+, Mg2+, Ca2+, Fe2+, and Zn2+, known as phytin [PMID 11590064, 8744268]. Although phytin only makes up about 1% of the seed weight, it may contain up to 80% of the total seed phosphorus [PMID 15700415]. Phytate is also present in other plant tissues and organs such as pollen, roots, tuber and turions in smaller quantities [PMID 14568069]. One phytate biosynthetic pathway found in plants proceeds from D-myo-inositol (1,4,5)-trisphosphate (produced by phospholipase C) as described in 1D-myo-inositol hexakisphosphate biosynthesis I (from Ins(1,4,5)P3) by a series of successive phosphorylations carried out by only two enzymes. A second, indirect pathway, has been suggested to occur via D-myo-inositol (1,3,4)-trisphosphate. The pathway is indirect because D-myo-inositol (1,3,4)-trisphosphate itself is produced from D-myo-inositol (1,4,5)-trisphosphate (see D-myo-inositol (1,3,4)-trisphosphate biosynthesis). However, once formed, D-myo-inositol (1,3,4)-trisphosphate can be phosphorylated by inositol-tetrakisphosphate 1-kinase [multifunctional] (AT5G16760.1), an enzyme that does not recognize D-myo-inositol (1,4,5)-trisphosphate as substrate [PMID 14568069]. The products of AT5G16760.1 are then phosphorylated further by the same enzymes used in 1D-myo-inositol hexakisphosphate biosynthesis I (from Ins(1,4,5)P3).
